Pathway: Carbon fixation in photosynthetic organisms - Lactobacillus gasseri ATCC 33323
KEGG pathway lga00710
Organism: Lactobacillus gasseri ATCC 33323 (Prokaryotes > Bacteria > Bacilli > Lactobacillus)
Derived from the reference map by orthology, which does not show that the pathway is active here.
Class: Metabolism > Energy metabolism

## Reductive pentose phosphate cycle (Calvin cycle) (module M00165, partly present)
Step 1: CO2 + D-Ribulose 1,5-bisphosphate => 3-Phospho-D-glycerate. Reaction R00024. No gene is listed for this step.
Step 2: 3-Phospho-D-glycerate => 3-Phospho-D-glyceroyl phosphate. ATP + 3-Phospho-D-glycerate <=> ADP + 3-Phospho-D-glyceroyl phosphate (R01512, EC 2.7.2.3). Catalysed by phosphoglycerate kinase: LGAS_1307.
Step 3: 3-Phospho-D-glyceroyl phosphate => D-Glyceraldehyde 3-phosphate. D-Glyceraldehyde 3-phosphate + Orthophosphate + NAD+ <=> 3-Phospho-D-glyceroyl phosphate + NADH + H+ (R01061, EC 1.2.1.12). Catalysed by glyceraldehyde 3-phosphate dehydrogenase (phosphorylating): LGAS_1308.
Step 4: D-Glyceraldehyde 3-phosphate <=> Glycerone phosphate (R01015, EC 5.3.1.1). Catalysed by triosephosphate isomerase (TIM): LGAS_1306.
Step 5: D-Glyceraldehyde 3-phosphate + Glycerone phosphate => D-Fructose 1,6-bisphosphate. D-Fructose 1,6-bisphosphate <=> Glycerone phosphate + D-Glyceraldehyde 3-phosphate (R01068, EC 4.1.2.13). Catalysed by fructose-bisphosphate aldolase, class II: LGAS_0467.
Step 6: D-Fructose 1,6-bisphosphate => D-Fructose 6-phosphate. Reaction R00762. No gene is listed for this step.
Step 7: D-Fructose 6-phosphate + D-Glyceraldehyde 3-phosphate => D-Erythrose 4-phosphate + D-Xylulose 5-phosphate. Reaction R01067. No gene is listed for this step.
Step 8: D-Erythrose 4-phosphate + Glycerone phosphate => Sedoheptulose 1,7-bisphosphate. Sedoheptulose 1,7-bisphosphate <=> Glycerone phosphate + D-Erythrose 4-phosphate (R01829, EC 4.1.2.13). Catalysed by fructose-bisphosphate aldolase, class II: LGAS_0467.
Step 9: From the product of step 7: D-Erythrose 4-phosphate + D-Fructose 6-phosphate => Sedoheptulose 7-phosphate + D-Glyceraldehyde 3-phosphate. Reaction R08575. No gene is listed for this step.
Step 10: From the product of step 8: Sedoheptulose 1,7-bisphosphate => Sedoheptulose 7-phosphate. Reaction R01845. No gene is listed for this step.
Step 11: Sedoheptulose 7-phosphate + D-Glyceraldehyde 3-phosphate => D-Ribose 5-phosphate + D-Xylulose 5-phosphate. Reaction R01641. No gene is listed for this step.
Step 12: D-Ribose 5-phosphate <=> D-Ribulose 5-phosphate (R01056, EC 5.3.1.6). Catalysed by ribose 5-phosphate isomerase A: LGAS_0557.
Step 13: From the product of step 11: D-Xylulose 5-phosphate => D-Ribulose 5-phosphate. D-Ribulose 5-phosphate <=> D-Xylulose 5-phosphate (R01529, EC 5.1.3.1). Catalysed by ribulose-phosphate 3-epimerase: LGAS_0766.
Step 14: D-Ribulose 5-phosphate => D-Ribulose 1,5-bisphosphate. Reaction R01523. No gene is listed for this step.

## C4-dicarboxylic acid cycle, phosphoenolpyruvate carboxykinase type (module M00170, partly present)
Step 1: Phosphoenolpyruvate => Oxaloacetate. Orthophosphate + Oxaloacetate <=> H2O + Phosphoenolpyruvate + CO2 (R00345, EC 4.1.1.31). Catalysed by phosphoenolpyruvate carboxylase: LGAS_1084.
Step 2: Oxaloacetate <=> L-Aspartate. Reaction R00355. No gene is listed for this step.
Step 3: L-Aspartate <=> Oxaloacetate. Reaction R00355. No gene is listed for this step.
Step 4: Oxaloacetate => Phosphoenolpyruvate. ATP + Oxaloacetate <=> ADP + Phosphoenolpyruvate + CO2 (R00341, EC 4.1.1.49). Catalysed by phosphoenolpyruvate carboxykinase (ATP): LGAS_0152.
